Urate degradation in Coptotermes formosanus

Class: Purine metabolism. Proteins placed by automatic annotation (unreviewed entries).

Sub-pathway: (S)-allantoin from urate
Step 1 of 3: factor independent urate hydroxylase (EC 1.7.3.3). Genes: Cfor_08597 (A0A6L2PTK1)
  urate + O2 + H2O = 5-hydroxyisourate + H2O2 [RHEA:21368]
Step 3 of 3: 2-oxo-4-hydroxy-4-carboxy-5-ureidoimidazoline decarboxylase (EC 4.1.1.97). Genes: Cfor_00188 (A0A6L2PG81)
  5-hydroxy-2-oxo-4-ureido-2,5-dihydro-1H-imidazole-5-carboxylate + H(+) = (S)-allantoin + CO2 [RHEA:26301]
